Pathway: Biotin metabolism - Formica exsecta (narrow-headed ant)
KEGG pathway fex00780
Organism: Formica exsecta (narrow-headed ant) (Eukaryotes > Animals > Insects > Hymenoptera)
Genes are placed on KEGG's reference pathway by orthology. The organism may not use every step.
Class: Metabolism > Metabolism of cofactors and vitamins

Biotin (vitamin H or vitamin B7) is the essential cofactor of biotin-dependent carboxylases, such as pyruvate carboxylase and acetyl-CoA carboxylase. Mammals cannot synthesize biotin, while in bacteria, fungi, and plants it is synthesized from pimelate thioester through different pathways. In E. coli and many organisms, pimelate thioester is derived from malonyl-ACP. The pathway starts with the methylation to malonyl-ACP methyl ester, followed by the fatty acid chain elongation cycle to form pimeloyl-ACP methyl ester, which is then demethylated to form pimeloyl-ACP. Pimeloyl-ACP is converted to biotin through the final four steps in the biotin bicyclic ring assembly, which are conserved among biotin-producing organisms. In B. subtilis, biotin is derived from pimeloyl-ACP formed by oxidative cleavage of long-chain acyl-ACPs. Some bacteria synthesize biotin from pimeloyl-CoA derived from pimelate. Biotin is covalently attached to biotin-dependent carboxylase by biotin protein ligase, also known as holocarboxylase synthase in mammals, to form an active holocarboxylase. After degradation of the biotinylated carboxylase into biocytin, it is further degraded by biotinidase to release free biotin, which is recycled in holocarboxylase synthesis. Biotin is catabolized by beta-oxidation of the valeric acid side chain or oxidation of sulfur in the heterocyclic ring.

Reactions:
- Malonyl-[acp] methyl ester => 3-Ketoglutaryl-[acp] methyl ester. Malonyl-[acp] methyl ester + Malonyl-[acyl-carrier protein] <=> 3-Ketoglutaryl-[acp] methyl ester + CO2 + Acyl-carrier protein (R10115, EC 2.3.1.179). Catalysed by 3-oxoacyl-[acyl-carrier-protein] synthase II: 115234179, 115245798.
- Glutaryl-[acp] methyl ester => 3-Ketopimeloyl-[acp] methyl ester. Glutaryl-[acp] methyl ester + Malonyl-[acyl-carrier protein] <=> 3-Ketopimeloyl-[acp] methyl ester + CO2 + Acyl-carrier protein (R10119, EC 2.3.1.179). Catalysed by 3-oxoacyl-[acyl-carrier-protein] synthase II: 115234179, 115245798.
- Biotin => Biotinyl-5'-AMP. ATP + Biotin <=> Diphosphate + Biotinyl-5'-AMP (R01074, EC 6.3.4.10, 6.3.4.11, 6.3.4.15, 6.3.4.9). Catalysed by biotin---protein ligase: Hcs (115245250).
- Biotinyl-5'-AMP => Holo-[carboxylase]. Biotinyl-5'-AMP + Apo-[carboxylase] <=> AMP + Holo-[carboxylase] (R05145, EC 6.3.4.10, 6.3.4.11, 6.3.4.15, 6.3.4.9). Catalysed by biotin---protein ligase: Hcs.
